One subsystem of Gut microbiome atlas model msp_0320, a genome-scale metabolic model of unclassified Prevotella (metagenomic species pangenome msp_0320): 5 reactions.
The model file names no subsystems; reactions are grouped by the subsystem or pathway that their identifiers have in BiGG, VMH, KEGG or MetaCyc, so a group may be only a fragment of its pathway.

reaction | equation | compartment | EC | gene rule | PMID
myo-Inositol 4-phosphate phosphahydrolase | H2O + Inositol 4-phosphate -> Phosphate + H+ + L-Inositol | cytosol | 3.1.3.25 | - | -
myo-Inositol-hexakisphosphate 3-phosphohydrolase | H2O + Phytate -> Phosphate + H+ + Inositol 1,2,4,5,6-pentakisphosphate | cytosol | 3.1.3.8, 3.1.3.62 | - | -
1-Phosphatidyl-D-myo-inositol inositolphosphohydrolase | H2O + 1-Phosphatidyl-myo-inositol -> Inositol 1-phosphate + 1,2-Diacyl-sn-glycerol | cytosol | 3.1.4.3, 4.6.1.13 | - | -
myo-Inositol 1-phosphate phosphahydrolase | H2O + Inositol 1-phosphate -> Phosphate + H+ + L-Inositol | cytosol | 3.1.3.25 | - | -
ATP:1-Phosphatidyl-1D-myo-inositol 4-phosphotransferase | ATP + 1-Phosphatidyl-myo-inositol -> ADP + Phosphatidylinositol 4-phosphate | cytosol | 2.7.1.67 | - | -

Subsystem: Inositol phosphate metabolism